Nitrogen metabolism in Psychroflexus torquis ATCC 700755
Subsystem of EMBL GEMs Psychroflexus torquis ATCC 700755, a genome-scale metabolic model of Psychroflexus torquis ATCC 700755. It holds 6 reactions and 4 genes.
The model file names no subsystems; reactions are grouped by the subsystem or pathway that their identifiers have in BiGG, VMH, KEGG or MetaCyc, so a group may be only a fragment of its pathway.

1. Allantoinase, EC 3.5.2.5
   Allantoin + H2O → Allantoate + H+  (cytosol)
   Genes: WP_015022713.1 or WP_015025892.1

2. GLYCL 2, EC 2.1.2.10
   CO2 + 5,10-Methylenetetrahydrofolate + NADH + Ammonium → Glycine + NAD+ + 5,6,7,8-Tetrahydrofolate  (cytosol)
   Genes: WP_015022867.1

3. Carboxylic acid dissociation
   CO2 + H2O ⇌ Carbonic acid  (cytosol)
   Genes: WP_015024156.1

4. Nitrite Reductase (Ubiquinole-8, periplasm)
   3 Ubiquinol-8 [cytosol] + 2 H+ [periplasm] + Nitrite [periplasm] → 3 Ubiquinone-8 [cytosol] + 2 H2O [periplasm] + Ammonium [periplasm]

5. Nitrite Reductase (Menaquinole-8, periplasm)
   3 Menaquinol 8 [cytosol] + 2 H+ [periplasm] + Nitrite [periplasm] → 3 Menaquinone 8 [cytosol] + 2 H2O [periplasm] + Ammonium [periplasm]

6. Ureidoglycolate hydrolase, EC 3.5.3.19
   2 H+ + H2O + (-)-Ureidoglycolate → CO2 + Glyoxylate + 2 Ammonium  (cytosol)

Genes: WP_015022713.1, WP_015025892.1, WP_015022867.1, WP_015024156.1